EMBL GEMs Halotalea alkalilenta IHB B 13600: Citric Acid Cycle
Organism: Halotalea alkalilenta IHB B 13600
14 reactions and 19 genes.
The model file names no subsystems; reactions are grouped by the subsystem or pathway that their identifiers have in BiGG, VMH, KEGG or MetaCyc, so a group may be only a fragment of its pathway.

- CoA + S Succinyldihydrolipoamide -> Succinyl-CoA + Dihydrolipoamide in the cytosol. Oxoglutarate dehydrogenase (dihydrolipoamide S-succinyltransferase) (EC 2.3.1.61), encoded by WP_064123370.1.
- ATP + CoA + Succinate <-> ADP + Phosphate + Succinyl-CoA in the cytosol. Succinyl-CoA synthetase (ADP-forming) (EC 6.2.1.5), encoded by WP_064123367.1 and WP_064123368.1.
- Fumarate + H2O <-> L-Malate in the cytosol. Fumarase (EC 4.2.1.2), encoded by WP_064122561.1 or WP_064123327.1.
- L-Malate + NAD+ <-> H+ + NADH + Oxaloacetate in the cytosol. Malate dehydrogenase (EC 1.1.1.37), encoded by WP_064121982.1.
- Acetyl-CoA + H2O + Oxaloacetate -> Citrate + CoA + H+ in the cytosol. Citrate synthase (EC 2.3.3.3), encoded by WP_064123375.1.
- Citrate <-> Isocitrate in the cytosol. Aconitase (EC 4.2.1.3), encoded by WP_064121893.1 or WP_064122627.1.
- Cis-Aconitate + H2O <-> Isocitrate in the cytosol. Aconitase (half-reaction B, Isocitrate hydro-lyase) (EC 4.2.1.3), encoded by WP_064121893.1 or WP_064122627.1.
- Isocitrate + NADP+ <-> 2-Oxoglutarate + CO2 + NADPH in the cytosol. Isocitrate dehydrogenase (NADP) (EC 1.1.1.42), encoded by WP_064123534.1.
- 2-Oxoglutarate + CoA + NAD+ -> CO2 + NADH + Succinyl-CoA in the cytosol. 2-Oxogluterate dehydrogenase (EC 2.3.1.61), encoded by WP_064123369.1 and WP_064123370.1 and WP_064123371.1.
- Citrate <-> Cis-Aconitate + H2O in the cytosol. Aconitase (half-reaction A, Citrate hydro-lyase) (EC 4.2.1.3), encoded by WP_064121893.1 or WP_064122627.1.
- Citrate -> Acetate + Oxaloacetate in the cytosol. Citrate lyase (EC 4.1.3.6), encoded by WP_064121832.1.
- L-Malate + Ubiquinone-8 -> Oxaloacetate + Ubiquinol-8 in the cytosol. Malate dehydrogenase (ubiquinone 8 as acceptor), encoded by WP_064121321.1 or WP_064123684.1.
- L-Malate + Menaquinone 8 -> Menaquinol 8 + Oxaloacetate in the cytosol. Malate dehydrogenase (menaquinone 8 as acceptor), encoded by WP_064121321.1.
- FADH2 + Fumarate -> FAD + Succinate in the cytosol. Succinate dehydrogenase (EC 1.3.5.1), encoded by WP_027349962.1 and WP_064123372.1 and WP_064123373.1 and WP_064123374.1.